Target: Atxn7l3b
Organism: Mus musculus (translated from human by orthology)
Evidence: text mining, prediction, high-throughput screens or automatic expansion of pathway diagrams; not curated as such by hand
Identifier: Q3UD01
Protein name: Ataxin-7-like protein 3B

Text-mined or predicted regulation:
Transcription factors without a cited paper, each regulates transcription of Atxn7l3b: Cebpa, E2f1, Ets1, Foxa1, Gata2, Gata3, Hnf4a, Sox2, Stat1, Tal1, Tfap2c, Znf263 [PAZAR, DoRothEA confidence D]; Ctcf [ARACNe-GTEx, PAZAR, DoRothEA confidence D]